Organism: Physcomitrium patens
Source: MapMan bin assignment (MapMan store resource 542)

Genes assigned to this bin (1):
- pp3c9_17640v3.1

MapMan bin: Protein modification > lipidation > Cys-linked S-acylation > protein S-acyltransferase (PAT17)
Identifier: 18.3.3.5
Parent bin: Protein modification > lipidation > Cys-linked S-acylation
